Galactose metabolism in Anoxybacillus thermarum

Class: Carbohydrate metabolism. Proteins placed by automatic annotation (unreviewed entries).

Member: UDP-glucose 4-epimerase (EC 5.1.3.2). Genes: LH47_02175 (A0A0D0RYI7)
  UDP-alpha-D-glucose = UDP-alpha-D-galactose [RHEA:22168]
